Pathway: Glycosphingolipid biosynthesis - ganglio series - Oncorhynchus tshawytscha (Chinook salmon)
KEGG pathway otw00604
Organism: Oncorhynchus tshawytscha (Chinook salmon) (Eukaryotes > Animals > Fishes > other Teleostei)
The steps and any description are KEGG's general ones. This genome's genes are matched to them by orthology.
Class: Metabolism > Glycan biosynthesis and metabolism

## Glycosphingolipid biosynthesis, ganglio series, LacCer => GT3 (module M00069, complete in this genome)
1. Lactosylceramide => GM3. CMP-N-acetylneuraminate + Lactosylceramide <=> CMP + GM3 (R05937, EC 2.4.3.9). Catalysed by lactosylceramide alpha-2,3-sialyltransferase (sialyltransferase 9): st3gal5 (112256003).
2. GM3 => GD3. CMP-N-acetylneuraminate + GM3 <=> CMP + GD3 (R05940, EC 2.4.3.8). Catalysed by alpha-N-acetylneuraminate alpha-2,8-sialyltransferase (sialyltransferase 8A): st8sia1 (112242451).
3. GD3 => GT3. CMP-N-acetylneuraminate + GD3 <=> CMP + GT3 (R05947, EC 2.4.3.8). Catalysed by alpha-N-acetyl-neuraminate alpha-2,8-sialyltransferase (sialyltransferase 8E): st8sia5 (112220147), 112230918; alpha-N-acetylneuraminate alpha-2,8-sialyltransferase (sialyltransferase 8A): st8sia1.

## Further reactions
  Lactosylceramide => GA2. UDP-N-acetyl-D-galactosamine + Lactosylceramide <=> UDP + GA2 (R05938, EC 2.4.1.92). Catalysed by (N-Acetylneuraminyl)-galactosylglucosylceramide N-acetylgalactosaminyltransferase: 112216357, b4galnt1b (112217564), 112254603.
  GA2 => Asialo-GM1. UDP-D-galactose + GA2 <=> UDP + Asialo-GM1 (R05956, EC 2.4.1.62). Catalysed by ganglioside galactosyltransferase: 112215736, b3galt4 (112222246).
  Asialo-GM1 => GM1b. CMP-N-acetylneuraminate + Asialo-GM1 <=> CMP + GM1b (R05957, EC 2.4.3.2). Catalysed by beta-galactoside alpha-2,3-sialyltransferase (sialyltransferase 4A): 112229662, 112264645; beta-galactoside alpha-2,3-sialyltransferase (sialyltransferase 4B): st3gal2 (112218513), 112252326.
  GM1b => GD1c. CMP-N-acetylneuraminate + GM1b <=> CMP + GD1c (R05958). Catalysed by alpha-N-acetyl-neuraminate alpha-2,8-sialyltransferase (sialyltransferase 8E): st8sia5, 112230918.
  GM1b => GD1a. CMP-N-acetylneuraminate + GM1b <=> CMP + GD1a (R05959, EC 2.4.3.7). Catalysed by N-acetylgalactosaminide alpha-2,6-sialyltransferase (sialyltransferase 7C): st6galnac3 (112237760); N-acetylgalactosaminide alpha-2,6-sialyltransferase (sialyltransferase 7D): st6galnac4 (112220107); N-acetylgalactosaminide alpha-2,6-sialyltransferase (sialyltransferase 7F): st6galnac6 (112220103), 112230762.
  GM3 => GM2. UDP-N-acetyl-D-galactosamine + GM3 <=> UDP + GM2 (R05939, EC 2.4.1.92). Catalysed by (N-Acetylneuraminyl)-galactosylglucosylceramide N-acetylgalactosaminyltransferase: 112216357, b4galnt1b, 112254603.
  GM2 => GM1. UDP-D-galactose + GM2 <=> UDP + GM1 (R05941, EC 2.4.1.62). Catalysed by ganglioside galactosyltransferase: 112215736, b3galt4.
  GM1 => GD1a. CMP-N-acetylneuraminate + GM1 <=> CMP + GD1a (R05942, EC 2.4.3.2). Catalysed by beta-galactoside alpha-2,3-sialyltransferase (sialyltransferase 4A): 112229662, 112264645; beta-galactoside alpha-2,3-sialyltransferase (sialyltransferase 4B): st3gal2, 112252326.
  GD1a => GT1a. CMP-N-acetylneuraminate + GD1a <=> CMP + GT1a (R05943, EC 2.4.3.-). Catalysed by alpha-N-acetyl-neuraminate alpha-2,8-sialyltransferase (sialyltransferase 8E): st8sia5, 112230918.
  GD1a => GT1aalpha. CMP-N-acetylneuraminate + GD1a <=> CMP + GT1aalpha (R05945). Catalysed by N-acetylgalactosaminide alpha-2,6-sialyltransferase (sialyltransferase 7F): st6galnac6, 112230762.
  GM1 => GM2. GM1 + H2O <=> GM2 + D-Galactose (R06010, EC 3.2.1.23). Catalysed by beta-galactosidase: glb1 (112231789).
  GM2 => GM3. GM2 + H2O <=> GM3 + N-Acetyl-D-galactosamine (R06004, EC 3.2.1.52). Catalysed by hexosaminidase: hexa (112218964), 112220198, hexb (112230905).
  GD3 => GD2. UDP-N-acetyl-D-galactosamine + GD3 <=> UDP + GD2 (R05946, EC 2.4.1.92). Catalysed by (N-Acetylneuraminyl)-galactosylglucosylceramide N-acetylgalactosaminyltransferase: 112216357, b4galnt1b, 112254603.
  GD2 => GD1b. UDP-D-galactose + GD2 <=> UDP + GD1b (R05948, EC 2.4.1.62). Catalysed by ganglioside galactosyltransferase: 112215736, b3galt4.
  GD1b => GT1b. CMP-N-acetylneuraminate + GD1b <=> CMP + GT1b (R05949, EC 2.4.3.2). Catalysed by beta-galactoside alpha-2,3-sialyltransferase (sialyltransferase 4A): 112229662, 112264645; beta-galactoside alpha-2,3-sialyltransferase (sialyltransferase 4B): st3gal2, 112252326.
  GT1b => GQ1b. CMP-N-acetylneuraminate + GT1b <=> CMP + GQ1b (R05950, EC 2.4.99.-). Catalysed by alpha-N-acetyl-neuraminate alpha-2,8-sialyltransferase (sialyltransferase 8E): st8sia5, 112230918.
  GT1b => GQ1balpha. CMP-N-acetylneuraminate + GT1b <=> CMP + GQ1balpha (R05951). Catalysed by N-acetylgalactosaminide alpha-2,6-sialyltransferase (sialyltransferase 7F): st6galnac6, 112230762.
  GT3 => GT2. UDP-N-acetyl-D-galactosamine + GT3 <=> UDP + GT2 (R05952, EC 2.4.1.92). Catalysed by (N-Acetylneuraminyl)-galactosylglucosylceramide N-acetylgalactosaminyltransferase: 112216357, b4galnt1b, 112254603.
  GT2 => GT1c. UDP-D-galactose + GT2 <=> UDP + GT1c (R05953, EC 2.4.1.62). Catalysed by ganglioside galactosyltransferase: 112215736, b3galt4.

## Other genes on the map
  slc33a1 (112237102): MFS transporter, PAT family, solute carrier family 33 (acetyl-CoA transportor), member 1 [K03372; EC 2.3.1.-]
  112265722: MFS transporter, PAT family, solute carrier family 33 (acetyl-CoA transportor), member 1 [K03372; EC 2.3.1.-]

## Modules complete in this genome
  Glycosphingolipid biosynthesis, ganglio series, LacCer => GT3 (M00069)
